Organism: Moraxella porci DSM 25326. Proteins placed by automatic annotation (unreviewed entries).

Other members. Genes: acpP (B0681_09360, A0A1T0CND3)

Pathway: KDO(2)-lipid A biosynthesis (glycolipid biosynthesis) in Moraxella porci DSM 25326.
